Sphingolipid metabolism - Dichomitus squalens
KEGG pathway dsq00600
Organism: Dichomitus squalens (Eukaryotes > Fungi > Basidiomycetes > Agaricomycetes)
The steps and any description are KEGG's general ones. This genome's genes are matched to them by orthology.
Class: Metabolism > Lipid metabolism

Sphingosine biosynthesis (module M00099, complete in this genome):
Step 1: Palmitoyl-CoA => 3-Dehydrosphinganine. Palmitoyl-CoA + L-Serine <=> 3-Dehydrosphinganine + CoA + CO2 (R01281, EC 2.3.1.50). Catalysed by serine palmitoyltransferase: DICSQDRAFT_141043, DICSQDRAFT_59923.
Step 2: 3-Dehydrosphinganine => Sphinganine. Sphinganine + NADP+ <=> 3-Dehydrosphinganine + NADPH + H+ (R02978, EC 1.1.1.102). Catalysed by 3-dehydrosphinganine reductase: DICSQDRAFT_141226.
Step 3: Sphinganine => Dihydroceramide. Acyl-CoA + Sphinganine <=> CoA + Dihydroceramide (R06517, EC 2.3.1.297). Catalysed by very-long-chain ceramide synthase: DICSQDRAFT_56433.
Step 4: Dihydroceramide => N-Acylsphingosine. Dihydroceramide + 2 Ferrocytochrome b5 + Oxygen + 2 H+ <=> N-Acylsphingosine + 2 Ferricytochrome b5 + 2 H2O (R06519, EC 1.14.19.17). Catalysed by sphingolipid 4-desaturase/C4-monooxygenase: DICSQDRAFT_153709.
Step 5: N-Acylsphingosine => Sphingosine. N-Acylsphingosine + H2O <=> Fatty acid + Sphingosine (R01494, EC 3.5.1.23). Catalysed by neutral ceramidase: DICSQDRAFT_69851.

Sphingosine degradation (module M00100, complete in this genome):
Step 1: Sphingosine => Sphingosine 1-phosphate. Sphingosine + ATP <=> Sphingosine 1-phosphate + ADP (R01926, EC 2.7.1.91). Catalysed by sphingosine kinase: DICSQDRAFT_77846.
Step 2: Sphingosine 1-phosphate => Ethanolamine phosphate. Sphingosine 1-phosphate <=> Ethanolamine phosphate + Hexadecenal (R06516, EC 4.1.2.27). Catalysed by sphinganine-1-phosphate aldolase: DICSQDRAFT_99263.

Further reactions:
* N-Acylsphingosine => Glucosylceramide. UDP-glucose + N-Acylsphingosine <=> UDP + Glucosylceramide (R01497, EC 2.4.1.80). Catalysed by ceramide glucosyltransferase: DICSQDRAFT_48123.
* Dihydroceramide => Sphinganine. Dihydroceramide + H2O <=> Fatty acid + Sphinganine (R06518, EC 3.5.1.23). Catalysed by dihydroceramidase: DICSQDRAFT_131517; neutral ceramidase: DICSQDRAFT_69851.
* Sphinganine => Sphinganine 1-phosphate. ATP + Sphinganine <=> ADP + Sphinganine 1-phosphate (R02976, EC 2.7.1.91). Catalysed by sphingosine kinase: DICSQDRAFT_77846.
* Sphinganine 1-phosphate => Ethanolamine phosphate. Sphinganine 1-phosphate <=> Ethanolamine phosphate + Hexadecanal (R02464, EC 4.1.2.27). Catalysed by sphinganine-1-phosphate aldolase: DICSQDRAFT_99263.
* Sphinganine 1-phosphate => Sphinganine. Sphinganine 1-phosphate + H2O <=> Sphinganine + Orthophosphate (R06520, EC 3.1.3.4, 3.1.3.-). Catalysed by dihydrosphingosine 1-phosphate phosphatase: DICSQDRAFT_71301.
* Sphinganine => Phytosphingosine. Sphinganine + 2 Ferrocytochrome b5 + Oxygen + 2 H+ <=> Phytosphingosine + 2 Ferricytochrome b5 + H2O (R06525, EC 1.14.18.5). Catalysed by sphinganine C4-monooxygenase: DICSQDRAFT_53575.
* Phytosphingosine => Phytoceramide. C26-CoA + Phytosphingosine <=> CoA + Phytoceramide (R06527, EC 2.3.1.297). Catalysed by very-long-chain ceramide synthase: DICSQDRAFT_56433.
* Phytoceramide => Phytosphingosine. Phytoceramide + H2O <=> Fatty acid + Phytosphingosine (R06528, EC 3.5.1.23). Catalysed by neutral ceramidase: DICSQDRAFT_69851.
* Dihydroceramide => Phytoceramide. Dihydroceramide + 2 Ferrocytochrome b5 + Oxygen + 2 H+ <=> Phytoceramide + 2 Ferricytochrome b5 + H2O (R06526, EC 1.14.18.5). Catalysed by sphinganine C4-monooxygenase: DICSQDRAFT_53575.
* Sphingomyelin => N-Acylsphingosine. Sphingomyelin + H2O <=> N-Acylsphingosine + Choline phosphate (R02541, EC 3.1.4.12). Catalysed by sphingomyelin phosphodiesterase: DICSQDRAFT_47223; sphingomyelin phosphodiesterase 2: DICSQDRAFT_96351.
* Digalactosylceramide => Galactosylceramide. Digalactosylceramide + H2O <=> Galactosylceramide + D-Galactose (R04019, EC 3.2.1.22). Catalysed by alpha-galactosidase: DICSQDRAFT_79806, DICSQDRAFT_156203, DICSQDRAFT_149582, DICSQDRAFT_75292, DICSQDRAFT_147615, DICSQDRAFT_148282.
* Gangliotriaosylceramide-II3 sulfate => Lactosylceramide sulfate. Gangliotriaosylceramide-II3 sulfate + H2O <=> Lactosylceramide sulfate + N-Acetyl-D-galactosamine (R12963, EC 3.2.1.52). Catalysed by hexosaminidase: DICSQDRAFT_46138, DICSQDRAFT_170494, DICSQDRAFT_161732, DICSQDRAFT_148174.
* Globoside => alpha-D-Galactosyl-(1->4)-beta-D-galactosyl-(1->4)-beta-D-glucosyl-(1<->1)-ceramide. alpha-D-Galactosyl-(1->4)-beta-D-galactosyl-(1->4)-beta-D-glucosyl-(1<->1)-ceramide + N-Acetyl-D-galactosamine <=> Globoside + H2O (R04184, EC 3.2.1.52). Catalysed by hexosaminidase: DICSQDRAFT_46138, DICSQDRAFT_170494, DICSQDRAFT_161732, DICSQDRAFT_148174.
* alpha-D-Galactosyl-(1->4)-beta-D-galactosyl-(1->4)-beta-D-glucosyl-(1<->1)-ceramide => Lactosylceramide. alpha-D-Galactosyl-(1->4)-beta-D-galactosyl-(1->4)-beta-D-glucosyl-(1<->1)-ceramide + H2O <=> D-Galactose + Lactosylceramide (R03618, EC 3.2.1.22). Catalysed by alpha-galactosidase: DICSQDRAFT_79806, DICSQDRAFT_156203, DICSQDRAFT_149582, DICSQDRAFT_75292, DICSQDRAFT_147615, DICSQDRAFT_148282.
* N-Acetyl-D-galactosaminyl-(N-acetylneuraminyl)-D-galactosyl-D-glucosylceramide => GM3. N-Acetyl-D-galactosaminyl-(N-acetylneuraminyl)-D-galactosyl-D-glucosylceramide + H2O <=> GM3 + N-Acetyl-D-galactosamine (R04586, EC 3.2.1.52). Catalysed by hexosaminidase: DICSQDRAFT_46138, DICSQDRAFT_170494, DICSQDRAFT_161732, DICSQDRAFT_148174.
* GA2 => Lactosylceramide. GA2 + H2O <=> Lactosylceramide + N-Acetyl-D-galactosamine (R03492, EC 3.2.1.52). Catalysed by hexosaminidase: DICSQDRAFT_46138, DICSQDRAFT_170494, DICSQDRAFT_161732, DICSQDRAFT_148174.

Compounds on the reference map, across all species:
L-Serine; Palmitoyl-CoA; N-Acylsphingosine; Sphingosine; Ethanolamine phosphate; Sphingomyelin; Sphinganine; Sphinganine 1-phosphate; Glucosylceramide; Lactosylceramide; Psychosine; Galactosylceramide; 3-Dehydrosphinganine; Ceramide 1-phosphate; D-Glucosylsphingosine; Globoside; Lactosylceramide sulfate; Sphingosyl-phosphocholine; GM3; alpha-D-Galactosyl-(1->4)-beta-D-galactosyl-(1->4)-beta-D-glucosyl-(1<->1)-ceramide; N-Acetyl-D-galactosaminyl-(N-acetylneuraminyl)-D-galactosyl-D-glucosylceramide; D-Galactosyl-N-acetyl-D-galactosaminyl-(N-acetylneuraminyl)-D-galactosyl-D-glucosylceramide; Ceramide 2-aminoethylphosphonate; Ceramide phosphoethanolamine; Sphingosine 1-phosphate; Sulfatide; Digalactosylceramide; Digalactosylceramide sulfate; GM4; GA2; GA1; Dihydroceramide; Phytosphingosine; Phytoceramide; Gangliotriaosylceramide-II3 sulfate

Modules complete in this genome:
* Sphingosine biosynthesis (M00099)
* Sphingosine degradation (M00100)
* Ceramide biosynthesis (M00094)

Related pathways:
* Glycine, serine and threonine metabolism; Glycosphingolipid biosynthesis - globo and isoglobo series; Glycosphingolipid biosynthesis - ganglio series
